Organism: Mus musculus (translated from human by orthology)
Evidence: text mining, prediction, high-throughput screens or automatic expansion of pathway diagrams; not curated as such by hand

Text-mined or predicted regulation:
1. Transcription factors without a cited paper, each regulates transcription of [this gene product]: Cebpa, Foxa1, Mitf [PAZAR, DoRothEA confidence D]; Glyr1, Six5, Srebf1 [ReMap, DoRothEA confidence D]; Nrf1 [ENCODE-proximal]

Target: Ptcd3
Identifier: Q14C51
Protein name: Small ribosomal subunit protein mS39